Urate degradation in Diaphorobacter ruginosibacter

Class: Purine metabolism. Proteins placed by automatic annotation (unreviewed entries).

Sub-pathway: (S)-allantoin from urate
Step 3 of 3: 2-oxo-4-hydroxy-4-carboxy-5-ureidoimidazoline decarboxylase (EC 4.1.1.97). Genes: uraD (H9K76_19065, A0A7G9RLX9)
  5-hydroxy-2-oxo-4-ureido-2,5-dihydro-1H-imidazole-5-carboxylate + H(+) = (S)-allantoin + CO2 [RHEA:26301]

Not placed at a step:
Other members. Genes: uraD (H9K76_16935, A0A7G9RKV4)
